One subsystem of Path2Models BMID000000141627, a genome-scale metabolic model of Anopheles gambiae str. PEST: 9 reactions and 6 genes.
The model assigns no subsystems; reactions are grouped by the KEGG pathway of their KEGG reaction, so a group may be only a fragment of its pathway. Arrows are two-way because the pipeline did not curate directions.

reaction | equation | compartment | EC | gene rule | PMID
L-threonine ammonia-lyase (2-oxobutanoate-forming) | NH4(+) + 2-oxobutanoate <-> L-threonine zwitterion | intracellular | 4.3.1.19 | AgaP_AGAP003571 or MetaCyc_GDCH_28552_MONOMER or MetaCyc_GDCH_28551_MONOMER or MetaCyc_GDCH_28550_MONOMER | -
L-leucine:NAD+ oxidoreductase (deaminating) | H(+) + NADH(2-) + NH4(+) + 4-methyl-2-oxopentanoate <-> L-leucine zwitterion + H2O + NAD(+) | intracellular | 1.4.1.9 | AgaP_AGAP000011 | -
L-Leucine:2-oxoglutarate aminotransferase | 4-methyl-2-oxopentanoate + L-glutamate <-> L-leucine zwitterion + 2-oxoglutarate | intracellular | 2.6.1.42, 2.6.1.6, 2.6.1.67 | AgaP_AGAP000011 or MetaCyc_GDCH_18508_MONOMER | -
L-Valine:2-oxoglutarate aminotransferase | 3-methyl-2-oxobutanoate + L-glutamate <-> L-valine zwitterion + 2-oxoglutarate | intracellular | 2.6.1.42, 2.6.1.6 | AgaP_AGAP000011 or MetaCyc_GDCH_18508_MONOMER | -
L-Isoleucine:2-oxoglutarate aminotransferase | 2-oxoglutarate + L-isoleucine zwitterion <-> (S)-3-methyl-2-oxovalerate + L-glutamate | intracellular | 2.6.1.42, 2.6.1.67 | AgaP_AGAP000011 or MetaCyc_GDCH_18508_MONOMER | -
(R)-2,3-Dihydroxy-3-methylpentanoate hydro-lyase | H2O + (S)-3-methyl-2-oxovalerate <-> (2R,3R)-2,3-dihydroxy-3-methylpentanoate | intracellular | 4.2.1.9 | - | -
L-Valine:pyruvate aminotransferase | 3-methyl-2-oxobutanoate + L-alanine zwitterion <-> L-valine zwitterion + pyruvate | intracellular | 2.6.1.66 | AgaP_AGAP000011 | -
pyruvate:2-oxobutanoate acetaldehydetransferase (decarboxylating) | H(+) + 2-oxobutanoate + pyruvate <-> (S)-2-hydroxy-2-ethyl-3-oxobutanoate + CO(2) | intracellular | 2.2.1.6, 4.1.3.18 | - | -
L-Valine:NAD+ oxidoreductase(deaminating) | H(+) + NADH(2-) + NH4(+) + 3-methyl-2-oxobutanoate <-> L-valine zwitterion + H2O + NAD(+) | intracellular | 1.4.1.23, 1.4.1.9 | AgaP_AGAP000011 | -

Genes: AgaP_AGAP003571, MetaCyc_GDCH_28552_MONOMER, MetaCyc_GDCH_28551_MONOMER, MetaCyc_GDCH_28550_MONOMER, AgaP_AGAP000011, MetaCyc_GDCH_18508_MONOMER

Subsystem: Valine, leucine and isoleucine biosynthesis